Pathway: Inositol phosphate metabolism - Legionella geestiana
KEGG pathway lgt00562
Organism: Legionella geestiana (Prokaryotes > Bacteria > other Gammaproteobacteria > Legionella)
The steps and any description are KEGG's general ones. This genome's genes are matched to them by orthology.
Class: Metabolism > Carbohydrate metabolism

Reactions:
1D-myo-Inositol 3-phosphate => myo-Inositol. 1D-myo-Inositol 3-phosphate + H2O <=> myo-Inositol + Orthophosphate (R01187, EC 3.1.3.25). Catalysed by myo-inositol-1(or 4)-monophosphatase: E4T54_10535.
Inositol 1-phosphate => myo-Inositol. Inositol 1-phosphate + H2O <=> myo-Inositol + Orthophosphate (R01185, EC 3.1.3.25). Catalysed by myo-inositol-1(or 4)-monophosphatase: E4T54_10535.
myo-Inositol <=> 2,4,6/3,5-Pentahydroxycyclohexanone. myo-Inositol + NAD+ <=> 2,4,6/3,5-Pentahydroxycyclohexanone + NADH + H+ (R01183, EC 1.1.1.18). Catalysed by myo-inositol 2-dehydrogenase / D-chiro-inositol 1-dehydrogenase: iolG (E4T54_11440).
3-Oxopropanoate => Acetyl-CoA. 3-Oxopropanoate + CoA + NAD+ <=> Acetyl-CoA + CO2 + NADH + H+ (R00705, EC 1.2.1.18, 1.2.1.27). Catalysed by malonate-semialdehyde dehydrogenase (acetylating) / methylmalonate-semialdehyde dehydrogenase: E4T54_06660.
3-Oxopropanoate => Acetyl-CoA. 3-Oxopropanoate + CoA + NADP+ <=> Acetyl-CoA + CO2 + NADPH + H+ (R00706, EC 1.2.1.18). Catalysed by malonate-semialdehyde dehydrogenase (acetylating) / methylmalonate-semialdehyde dehydrogenase: E4T54_06660.
Glycerone phosphate => D-Glyceraldehyde 3-phosphate. D-Glyceraldehyde 3-phosphate <=> Glycerone phosphate (R01015, EC 5.3.1.1). Catalysed by triosephosphate isomerase (TIM): E4T54_04770.
myo-Inositol 4-phosphate => myo-Inositol. myo-Inositol 4-phosphate + H2O <=> myo-Inositol + Orthophosphate (R01186, EC 3.1.3.25). Catalysed by myo-inositol-1(or 4)-monophosphatase: E4T54_10535.
1D-chiro-Inositol <=> 1-Keto-D-chiro-inositol. 1D-chiro-Inositol + NAD+ <=> 1-Keto-D-chiro-inositol + NADH + H+ (R09951, EC 1.1.1.369). Catalysed by myo-inositol 2-dehydrogenase / D-chiro-inositol 1-dehydrogenase: iolG.
